Heme O biosynthesis in Buttiauxella brennerae ATCC 51605

Class: Porphyrin-containing compound metabolism. Proteins placed by automatic annotation (unreviewed entries).

Sub-pathway: heme O from protoheme
Step 1 of 1: heme o synthase (EC 2.5.1.141). Genes: cyoE (M975_0348, A0A1B7IV56)
  heme b + (2E,6E)-farnesyl diphosphate + H2O = Fe(II)-heme o + diphosphate [RHEA:28070]
